Organism: Sphingomonas edaphi. Proteins placed by automatic annotation (unreviewed entries).

Member: glutathione gamma-glutamate hydrolase (EC 3.4.19.13); gamma-glutamyltransferase (EC 2.3.2.2). Genes: ggt (D3M59_05490, A0A418Q3B3)
  glutathione + H2O = L-cysteinylglycine + L-glutamate [RHEA:28807]
  an N-terminal (5-L-glutamyl)-[peptide] + an alpha-amino acid = 5-L-glutamyl amino acid + an N-terminal L-alpha-aminoacyl-[peptide] [RHEA:23904]
  an S-substituted glutathione + H2O = an S-substituted L-cysteinylglycine + L-glutamate [RHEA:59468]

Pathway: glutathione metabolism (sulfur metabolism) in Sphingomonas edaphi.
